(R)-pantothenate biosynthesis in Pseudidiomarina planktonica

Class: Cofactor biosynthesis. Proteins placed by automatic annotation (unreviewed entries).

Sub-pathway: (R)-pantoate from 3-methyl-2-oxobutanoate
Step 1 of 2: 3-methyl-2-oxobutanoate hydroxymethyltransferase (EC 2.1.2.11). Genes: panB (SAMN06297229_1794, A0A1Y6FVX6), panB (SAMN06297229_2067, A0A1Y6G3U1)
  (6R)-5,10-methylene-5,6,7,8-tetrahydrofolate + 3-methyl-2-oxobutanoate + H2O = 2-dehydropantoate + (6S)-5,6,7,8-tetrahydrofolate [RHEA:11824]
Step 2 of 2: 2-dehydropantoate 2-reductase (EC 1.1.1.169). Genes: SAMN06297229_0232 (A0A1Y6EF21), SAMN06297229_1738 (A0A1Y6F3A4)
  (R)-pantoate + NADP(+) = 2-dehydropantoate + NADPH + H(+) [RHEA:16233]

Sub-pathway: (R)-pantothenate from (R)-pantoate and beta-alanine
Step 1 of 1: pantoate--beta-alanine ligase (AMP-forming) (EC 6.3.2.1). Genes: panC (SAMN06297229_2066, A0A1Y6G2Y6)
  (R)-pantoate + beta-alanine + ATP = (R)-pantothenate + AMP + diphosphate + H(+) [RHEA:10912]
